DTTP biosynthesis in Actinophytocola algeriensis

Class: Pyrimidine metabolism. Proteins placed by automatic annotation (unreviewed entries).

Member: thymidylate synthase (FAD) (EC 2.1.1.148). Genes: thyX (FHR82_006659, A0A7W7QB47)
  dUMP + (6R)-5,10-methylene-5,6,7,8-tetrahydrofolate + NADPH + H(+) = dTMP + (6S)-5,6,7,8-tetrahydrofolate + NADP(+) [RHEA:29043]
